A KEGG organism pathway
Organism: Advenella kashmirensis (Prokaryotes > Bacteria > Betaproteobacteria > Advenella)
Derived from the reference map by orthology, which does not show that the pathway is active here.

## Reaction sequence 1 (genes listed for only part of it)
1. 5-Phospho-alpha-D-ribose 1-diphosphate <=> 1-(5-Phospho-D-ribosyl)-ATP. 1-(5-Phospho-D-ribosyl)-ATP + Diphosphate <=> ATP + 5-Phospho-alpha-D-ribose 1-diphosphate (R01071, EC 2.4.2.17). Catalysed by ATP phosphoribosyltransferase: hisG (TKWG_03155).
2. 1-(5-Phospho-D-ribosyl)-ATP => Phosphoribosyl-AMP. 1-(5-Phospho-D-ribosyl)-ATP + H2O <=> Phosphoribosyl-AMP + Diphosphate (R04035, EC 3.6.1.31). Catalysed by phosphoribosyl-ATP pyrophosphohydrolase: hisE (TKWG_03195).
3. Phosphoribosyl-AMP => 5-(5-Phospho-D-ribosylaminoformimino)-1-(5-phosphoribosyl)-imidazole-4-carboxamide. Phosphoribosyl-AMP + H2O <=> 5-(5-Phospho-D-ribosylaminoformimino)-1-(5-phosphoribosyl)-imidazole-4-carboxamide (R04037, EC 3.5.4.19). Catalysed by phosphoribosyl-AMP cyclohydrolase: hisI (TKWG_03190).
4. 5-(5-Phospho-D-ribosylaminoformimino)-1-(5-phosphoribosyl)-imidazole-4-carboxamide <=> N-(5'-Phospho-D-1'-ribulosylformimino)-5-amino-1-(5''-phospho-D-ribosyl)-4-imidazolecarboxamide (R04640, EC 5.3.1.16). Catalysed by phosphoribosylformimino-5-aminoimidazole carboxamide ribotide isomerase: TKWG_03175.
5. N-(5'-Phospho-D-1'-ribulosylformimino)-5-amino-1-(5''-phospho-D-ribosyl)-4-imidazolecarboxamide => D-erythro-1-(Imidazol-4-yl)glycerol 3-phosphate. N-(5'-Phospho-D-1'-ribulosylformimino)-5-amino-1-(5''-phospho-D-ribosyl)-4-imidazolecarboxamide + L-Glutamine <=> D-erythro-1-(Imidazol-4-yl)glycerol 3-phosphate + 1-(5'-Phosphoribosyl)-5-amino-4-imidazolecarboxamide + L-Glutamate (R04558, EC 4.3.2.10). Catalysed by imidazole glycerol-phosphate synthase subunit HisF: TKWG_03180; imidazole glycerol-phosphate synthase subunit HisH: hisH (TKWG_03170).
6. D-erythro-1-(Imidazol-4-yl)glycerol 3-phosphate => 3-(Imidazol-4-yl)-2-oxopropyl phosphate. D-erythro-1-(Imidazol-4-yl)glycerol 3-phosphate <=> 3-(Imidazol-4-yl)-2-oxopropyl phosphate + H2O (R03457, EC 4.2.1.19). Catalysed by imidazoleglycerol-phosphate dehydratase: hisB (TKWG_03165).
7. 3-(Imidazol-4-yl)-2-oxopropyl phosphate <=> L-Histidinol phosphate. L-Histidinol phosphate + 2-Oxoglutarate <=> 3-(Imidazol-4-yl)-2-oxopropyl phosphate + L-Glutamate (R03243, EC 2.6.1.9). Catalysed by histidinol-phosphate aminotransferase: TKWG_13430, TKWG_10575.
8. L-Histidinol phosphate => L-Histidinol. Reaction R03013. No gene is listed for this step.
9. L-Histidinol => L-Histidinal. L-Histidinol + NAD+ <=> L-Histidinal + NADH + H+ (R03012, EC 1.1.1.23). Catalysed by histidinol dehydrogenase: hisD (TKWG_03160).
10. L-Histidinal => L-Histidine. L-Histidinal + H2O + NAD+ <=> L-Histidine + NADH + H+ (R01163, EC 1.1.1.23). Catalysed by histidinol dehydrogenase: hisD.

## Further reactions
- N-Formimino-L-glutamate => L-Glutamate. N-Formimino-L-glutamate + H2O <=> L-Glutamate + Formamide (R02285, EC 3.5.3.8). Catalysed by formiminoglutamase: TKWG_04680.
- N-Formyl-L-glutamate => L-Glutamate. N-Formyl-L-glutamate + H2O <=> Formate + L-Glutamate (R00525, EC 3.5.1.68). Catalysed by N-formylglutamate deformylase: TKWG_24250.
- Imidazole-4-acetaldehyde => Imidazole-4-acetate. Imidazole-4-acetaldehyde + NAD+ + H2O <=> Imidazole-4-acetate + NADH + H+ (R04065, EC 1.2.1.3). Catalysed by aldehyde dehydrogenase (NAD+): TKWG_09155.

Name of this pathway: Histidine metabolism - Advenella kashmirensis
KEGG pathway aka00340
Class: Metabolism > Amino acid metabolism
